Protein glycosylation in Nocardiopsis sinuspersici

Class: Protein modification. Proteins placed by automatic annotation (unreviewed entries).

Other members. Genes: NOSIN_18680 (A0A1V3C488)
